Pentose phosphate pathway in Nocardia donostiensis

Class: Carbohydrate degradation. Proteins placed by automatic annotation (unreviewed entries).

Sub-pathway: D-glyceraldehyde 3-phosphate and beta-D-fructose 6-phosphate from D-ribose 5-phosphate and D-xylulose 5-phosphate (non-oxidative stage)
Step 2 of 3: transaldolase (EC 2.2.1.2). Genes: tal (B0T46_03925, A0A1W0BMM8)
  D-sedoheptulose 7-phosphate + D-glyceraldehyde 3-phosphate = D-erythrose 4-phosphate + beta-D-fructose 6-phosphate [RHEA:17053]

Sub-pathway: D-ribulose 5-phosphate from D-glucose 6-phosphate (oxidative stage)
Step 1 of 3: glucose-6-phosphate dehydrogenase (NADP(+)) (EC 1.1.1.49); glucose-6-phosphate dehydrogenase [NAD(P)(+)] (EC 1.1.1.363). Genes: zwf (B0T46_03930, A0A1W0BMG6)
  D-glucose 6-phosphate + NADP(+) = 6-phospho-D-glucono-1,5-lactone + NADPH + H(+) [RHEA:15841]
Step 2 of 3: 6-phosphogluconolactonase (EC 3.1.1.31). Genes: pgl (B0T46_03940, A0A1V2TL29)
  6-phospho-D-glucono-1,5-lactone + H2O = 6-phospho-D-gluconate + H(+) [RHEA:12556]
Step 3 of 3: phosphogluconate dehydrogenase (NADP(+)-dependent, decarboxylating) (EC 1.1.1.44). Genes: B0T46_15140 (A0A1V2TF93)
  6-phospho-D-gluconate + NADP(+) = D-ribulose 5-phosphate + CO2 + NADPH [RHEA:10116]
